A KEGG organism pathway
Organism: Fervidobacterium nodosum (Prokaryotes > Bacteria > Thermotogota > Fervidobacterium)
Derived from the reference map by orthology, which does not show that the pathway is active here.

Reactions
  L-Glutamate <=> Ammonia + 2-Oxoglutarate. L-Glutamate + NAD+ + H2O <=> 2-Oxoglutarate + Ammonia + NADH + H+ (R00243, EC 1.4.1.3). Catalysed by glutamate dehydrogenase (NAD(P)+): Fnod_1064.
  L-Glutamate <=> Ammonia + 2-Oxoglutarate. L-Glutamate + NADP+ + H2O <=> 2-Oxoglutarate + Ammonia + NADPH + H+ (R00248, EC 1.4.1.13, 1.4.1.3). Catalysed by glutamate dehydrogenase (NAD(P)+): Fnod_1064; glutamate synthase (NADPH) small chain: Fnod_1736.
  L-Glutamine + 2-Oxoglutarate => L-Glutamate. 2 L-Glutamate + NADP+ <=> L-Glutamine + 2-Oxoglutarate + NADPH + H+ (R00114, EC 1.4.1.13). Catalysed by glutamate synthase (NADPH) small chain: Fnod_1736.
  L-Glutamate => L-Glutamine. ATP + L-Glutamate + Ammonia <=> ADP + Orthophosphate + L-Glutamine (R00253, EC 6.3.1.2). Catalysed by glutamine synthetase: Fnod_0261, Fnod_1449.
  L-Glutamine => Ammonia + L-Glutamate. L-Glutamine + H2O <=> L-Glutamate + Ammonia (R00256, EC 3.5.1.2). Catalysed by phosphoribosylformylglycinamidine synthase subunit PurQ / glutaminase: Fnod_1096.
  L-Glutamine => D-Glucosamine 6-phosphate. L-Glutamine + D-Fructose 6-phosphate <=> L-Glutamate + D-Glucosamine 6-phosphate (R00768, EC 2.6.1.16). Catalysed by glutamine---fructose-6-phosphate transaminase (isomerizing): Fnod_0838.
  L-Glutamine => 5-Phosphoribosylamine. 5-Phosphoribosylamine + Diphosphate + L-Glutamate <=> L-Glutamine + 5-Phospho-alpha-D-ribose 1-diphosphate + H2O (R01072, EC 2.4.2.14). Catalysed by amidophosphoribosyltransferase: Fnod_1675.
  (S)-1-Pyrroline-5-carboxylate <=> L-Glutamate. (S)-1-Pyrroline-5-carboxylate + NAD+ + 2 H2O <=> L-Glutamate + NADH + H+ (R00707, EC 1.2.1.88). Catalysed by 1-pyrroline-5-carboxylate dehydrogenase: Fnod_1641.
  (S)-1-Pyrroline-5-carboxylate <=> L-Glutamate. (S)-1-Pyrroline-5-carboxylate + NADP+ + 2 H2O <=> L-Glutamate + NADPH + H+ (R00708, EC 1.2.1.88). Catalysed by 1-pyrroline-5-carboxylate dehydrogenase: Fnod_1641.
  L-Aspartate <=> Oxaloacetate. L-Aspartate + 2-Oxoglutarate <=> Oxaloacetate + L-Glutamate (R00355, EC 2.6.1.1). Catalysed by aspartate aminotransferase: Fnod_0973, Fnod_1182, Fnod_0063.
  L-Asparagine => L-Aspartate. L-Asparagine + H2O <=> L-Aspartate + Ammonia (R00485, EC 3.5.1.1). Catalysed by L-asparaginase: Fnod_1215.
  L-Aspartate => Fumarate. L-Aspartate <=> Fumarate + Ammonia (R00490, EC 4.3.1.1). Catalysed by aspartate ammonia-lyase: Fnod_0246.
  L-Aspartate => N6-(1,2-Dicarboxyethyl)-AMP. GTP + IMP + L-Aspartate <=> GDP + Orthophosphate + N6-(1,2-Dicarboxyethyl)-AMP (R01135, EC 6.3.4.4). Catalysed by adenylosuccinate synthase: Fnod_1284.
  N6-(1,2-Dicarboxyethyl)-AMP => Fumarate. N6-(1,2-Dicarboxyethyl)-AMP <=> Fumarate + AMP (R01083, EC 4.3.2.2). Catalysed by adenylosuccinate lyase: Fnod_1648.
  L-Aspartate => N-Carbamoyl-L-aspartate. Carbamoyl phosphate + L-Aspartate <=> Orthophosphate + N-Carbamoyl-L-aspartate (R01397, EC 2.1.3.2). Catalysed by aspartate carbamoyltransferase: Fnod_0223.

The pathway described above: Alanine, aspartate and glutamate metabolism - Fervidobacterium nodosum
KEGG pathway fno00250
Class: Metabolism > Amino acid metabolism
